Pasteurellaceae bacterium Orientalotternb1
==========================================

Carbohydrate-active enzymes of this genome, by CAZy family (locus or protein name [GenBank protein]).
Taxonomy ID: 1524976
Lineage: cellular organisms; Bacteria; Pseudomonadati; Pseudomonadota; Gammaproteobacteria; Pasteurellales; Pasteurellaceae; unclassified Pasteurellaceae
Glycoside Hydrolases (GH) in 18 proteins; GlycosylTransferases (GT) in 40 proteins; Carbohydrate Esterases (CE) in 2 proteins; Carbohydrate-Binding Modules (CBM) in 7 proteins

GH3 (1): A1D29_08605 [QIM63338.1]
GH23 (4): A1D29_00920 [QIM61989.1]; A1D29_10545 [QIM63695.1]; A1D29_09320 [QIM63466.1]; A1D29_05135 [QIM62726.1]
GH24 (2): A1D29_07630 [QIM63160.1]; A1D29_07435 [QIM63909.1]
GH27 (1): A1D29_01800 [QIM62141.1]
GH33 (1): A1D29_08030 [QIM63231.1]
GH35 (1): A1D29_05820 [QIM62845.1]
GH77 (1): A1D29_02985 [QIM62344.1]
GH102 (1): A1D29_06145 [QIM62901.1]
GH103 (1): A1D29_07335 [QIM63906.1]
GH165 (1): A1D29_01065 [QIM63844.1]
GHnc (1): A1D29_00680 [QIM61951.1]
GT1 (1): A1D29_08935 [QIM63921.1]
GT2 (7): A1D29_08870 [QIM63385.1]; A1D29_01455 [QIM62081.1]; A1D29_05535 [QIM62798.1]; A1D29_02715 [QIM62300.1]; A1D29_08875 [QIM63386.1]; A1D29_00320 [QIM63836.1]; A1D29_02710 [QIM62299.1]
GT2+GT2 (1): A1D29_00305 [QIM61882.1]
GT4 (3): A1D29_08925 [QIM63396.1]; A1D29_08440 [QIM63305.1]; A1D29_08930 [QIM63397.1]
GT5 (1): A1D29_07825 [QIM63193.1]
GT9 (5): A1D29_00230 [QIM61867.1]; A1D29_08455 [QIM63308.1]; A1D29_05530 [QIM62797.1]; A1D29_05210 [QIM62739.1]; A1D29_00240 [QIM61869.1]
GT19 (1): A1D29_03900 [QIM62507.1]
GT25 (2): A1D29_08445 [QIM63306.1]; A1D29_08885 [QIM63388.1]
GT26 (1): A1D29_11180 [QIM63803.1]
GT28 (1): A1D29_10955 [QIM63766.1]
GT30 (1): A1D29_04490 [QIM62610.1]
GT32 (2): A1D29_08430 [QIM63303.1]; A1D29_02605 [QIM62279.1]
GT35 (2): A1D29_04345 [QIM62586.1]; A1D29_05140 [QIM62727.1]
GT41 (1): A1D29_00965 [QIM61997.1]
GT51 (2): A1D29_07195 [QIM63083.1]; A1D29_11280 [QIM63822.1]
GT52 (2): A1D29_08890 [QIM63389.1]; A1D29_02695 [QIM62296.1]
GT56 (1): A1D29_11190 [QIM63805.1]
GT107+GT107 (1): A1D29_00295 [QIM61880.1]
GT119 (2): A1D29_10960 [QIM63767.1]; A1D29_00840 [QIM61976.1]
GT120 (1): A1D29_11185 [QIM63804.1]
GT121 (1): A1D29_02735 [QIM62304.1]
GT129 (1): A1D29_08880 [QIM63387.1]
CE9 (1): A1D29_00085 [QIM61839.1]
CE11 (1): A1D29_10925 [QIM63762.1]
CBM40+GH33 (1): A1D29_06850 [QIM63029.1]
CBM48+GH13 (2): A1D29_07815 [QIM63191.1]; A1D29_07810 [QIM63190.1]
CBM50 (4): A1D29_04470 [QIM62606.1]; A1D29_00725 [QIM61957.1]; A1D29_03340 [QIM62409.1]; A1D29_00730 [QIM61958.1]